Pathway: Carbapenem biosynthesis - Proteiniphilum propionicum
KEGG pathway proj00332
Organism: Proteiniphilum propionicum (Prokaryotes > Bacteria > Bacteroidota > Proteiniphilum)
Projected from a reference pathway through KEGG orthologs, so not all of it need apply to this organism.
Only part of this genome's gene assignments is listed here.
Class: Metabolism > Biosynthesis of other secondary metabolites

[Reactions]
- L-Glutamate => L-Glutamyl 5-phosphate. ATP + L-Glutamate <=> ADP + L-Glutamyl 5-phosphate (R00239, EC 2.7.2.11). Catalysed by glutamate 5-kinase: proB (KDN43_14435).
